Menaquinone biosynthesis in Cognatishimia maritima

Class: Quinol/quinone metabolism. Proteins placed by automatic annotation (unreviewed entries).

Sub-pathway: menaquinol from 1,4-dihydroxy-2-naphthoate
Step 2 of 2: demethylmenaquinone methyltransferase (EC 2.1.1.163); 2-methoxy-6-polyprenyl-1,4-benzoquinol methylase (EC 2.1.1.201). Genes: ubiE (SAMN04488044_2472, A0A1M5SRY6)
  a 2-demethylmenaquinol + S-adenosyl-L-methionine = a menaquinol + S-adenosyl-L-homocysteine + H(+) [RHEA:42640]
  a 2-methoxy-6-(all-trans-polyprenyl)benzene-1,4-diol + S-adenosyl-L-methionine = a 5-methoxy-2-methyl-3-(all-trans-polyprenyl)benzene-1,4-diol + S-adenosyl-L-homocysteine + H(+) [RHEA:28286]
